L-histidine biosynthesis in Neomesorhizobium albiziae

Class: Amino-acid biosynthesis. Proteins placed by automatic annotation (unreviewed entries).

Sub-pathway: L-histidine from 5-phospho-alpha-D-ribose 1-diphosphate
Step 1 of 9: ATP phosphoribosyltransferase (EC 2.4.2.17). Genes: SAMN04488498_109156 (A0A1I4B3C4)
  1-(5-phospho-beta-D-ribosyl)-ATP + diphosphate = 5-phospho-alpha-D-ribose 1-diphosphate + ATP [RHEA:18473]
Step 2 of 9: phosphoribosyl-ATP diphosphatase (EC 3.6.1.31). Genes: hisE (SAMN04488498_11057, A0A1I4BEF9)
  1-(5-phospho-beta-D-ribosyl)-ATP + H2O = 1-(5-phospho-beta-D-ribosyl)-5'-AMP + diphosphate + H(+) [RHEA:22828]
Step 3 of 9: phosphoribosyl-AMP cyclohydrolase (EC 3.5.4.19); phosphoribosyl-ATP diphosphatase (EC 3.6.1.31). Genes: hisI (SAMN04488498_12341, A0A1I4E6B7)
  1-(5-phospho-beta-D-ribosyl)-5'-AMP + H2O = 1-(5-phospho-beta-D-ribosyl)-5-[(5-phospho-beta-D-ribosylamino)methylideneamino]imidazole-4-carboxamide [RHEA:20049]
  1-(5-phospho-beta-D-ribosyl)-ATP + H2O = 1-(5-phospho-beta-D-ribosyl)-5'-AMP + diphosphate + H(+) [RHEA:22828]
Step 4 of 9: 1-(5-phosphoribosyl)-5-[(5-phosphoribosylamino)methylideneamino]imidazole-4-carboxamide isomerase (EC 5.3.1.16). Genes: hisA (SAMN04488498_11060, A0A1I4BDN6)
  1-(5-phospho-beta-D-ribosyl)-5-[(5-phospho-beta-D-ribosylamino)methylideneamino]imidazole-4-carboxamide = 5-[(5-phospho-1-deoxy-D-ribulos-1-ylimino)methylamino]-1-(5-phospho-beta-D-ribosyl)imidazole-4-carboxamide [RHEA:15469]
Step 5 of 9: imidazole glycerol-phosphate synthase (EC 4.3.2.10). Genes: hisF (SAMN04488498_11058, A0A1I4BCN6)
  5-[(5-phospho-1-deoxy-D-ribulos-1-ylimino)methylamino]-1-(5-phospho-beta-D-ribosyl)imidazole-4-carboxamide + L-glutamine = D-erythro-1-(imidazol-4-yl)glycerol 3-phosphate + 5-amino-1-(5-phospho-beta-D-ribosyl)imidazole-4-carboxamide + L-glutamate + H(+) [RHEA:24793]
Step 5 of 9: imidazole glycerol-phosphate synthase (EC 4.3.2.10); glutaminase (EC 3.5.1.2). Genes: hisH (SAMN04488498_11061, A0A1I4BCW3)
  5-[(5-phospho-1-deoxy-D-ribulos-1-ylimino)methylamino]-1-(5-phospho-beta-D-ribosyl)imidazole-4-carboxamide + L-glutamine = D-erythro-1-(imidazol-4-yl)glycerol 3-phosphate + 5-amino-1-(5-phospho-beta-D-ribosyl)imidazole-4-carboxamide + L-glutamate + H(+) [RHEA:24793]
  L-glutamine + H2O = L-glutamate + NH4(+) [RHEA:15889]
Step 6 of 9: imidazoleglycerol-phosphate dehydratase (EC 4.2.1.19). Genes: hisB (SAMN04488498_11063, A0A1I4BCZ0)
  D-erythro-1-(imidazol-4-yl)glycerol 3-phosphate = 3-(imidazol-4-yl)-2-oxopropyl phosphate + H2O [RHEA:11040]
Step 7 of 9: histidinol-phosphate transaminase (EC 2.6.1.9). Genes: hisC (SAMN04488498_101338, A0A1I3VBK8), hisC (SAMN04488498_102421, A0A1I3WSE7)
  L-histidinol phosphate + 2-oxoglutarate = 3-(imidazol-4-yl)-2-oxopropyl phosphate + L-glutamate [RHEA:23744]
Step 8 of 9: histidinol-phosphatase (EC 3.1.3.15). Genes: SAMN04488498_107178 (A0A1I4A6I5)
  L-histidinol phosphate + H2O = L-histidinol + phosphate [RHEA:14465]
Step 9 of 9: histidinol dehydrogenase (EC 1.1.1.23). Genes: hisD (SAMN04488498_11324, A0A1I4CHH3)
  L-histidinol + 2 NAD(+) + H2O = L-histidine + 2 NADH + 3 H(+) [RHEA:20641]

Not placed at a step:
Other members. Genes: hisZ (SAMN04488498_109157, A0A1I4B4T5)
